Organism: Oryza barthii
Source: ObarthiiCyc enzyme list, placed on PMN pathways by enzyme name (computationally predicted pathway/genome database)

Steps:
1. ammonium + L-glutamate + ATP => H+ + L-glutamine + ADP + phosphate (EC 6.3.1.2)
   enzyme: glutamine synthetase, encoded by OBART02G31620, OBART03G08910, OBART04G28170, OBART03G31760, OBART10G12160

Genes (5): OBART02G31620, OBART03G08910, OBART04G28170, OBART03G31760, OBART10G12160

Pathway name: L-glutamine biosynthesis I

Identifier: GLNSYN-PWY
Synonyms: L-glutamine - L-glutamate pathway
Pathway class: Ammonia Assimilation; L-glutamine Biosynthesis
Part of: ammonia assimilation cycle I
Linked pathways: L-glutamate -> L-glutamate Biosynthesis
Evidence in the reference record: experimental

Summary (from the reference record of this pathway):
In addition to be a building block for protein synthesis, glutamine, along with glutamate, asparagine, and aspartate are used to transport nitrogen through out the plant, and they represent 70% total free amino acids in Arabidopsis. Nitrogen is first assimilated from the soil into glutamine and glutamate via glutamine synthetase and glutamate synthase, and later into aspartate and asparagine via aspartate aminotransferase and asparagine synthetase. Plants have two types of glutamine synthetase isoenzymes: one located in the cytosol (GS1) and the other in the chloroplast (GS2). The Arabidopsis GS1 is encoded by a small family of five genes, whereas GS2 is encoded by a single gene. GS1 is the major form of glutamine synthetase detected in the root. In leaves, both GS1 and GS2 are abundant. GS1 is induced by sucrose. GS2 is induced by light (indeed phytochrome) and sucrose. The sucrose-inductions of GS1 and GS2 are at both mRNA and enzyme activity levels. In contrast, amino acids (aspartate, asparagine, glutamate and glutamine) were shown to have an antagonistic effect on the sucrose-induction of GS1 and GS2. Thus, the metabolic regulation of GS1 and GS2 in plant is controlled by the relative ratio of carbon versus nitrogen[PMID 10482686].
